Organism: Mus musculus (translated from human by orthology)
Evidence: text mining, prediction, high-throughput screens or automatic expansion of pathway diagrams; not curated as such by hand

Text-mined or predicted regulation:
- E2f4 (Transcription factor E2F4) regulates transcription of [this gene product] [HTRIdb, PAZAR, DoRothEA confidence D; PMID 17531812]
- Transcription factors without a cited paper, each regulates transcription of [this gene product]: Atf2, Atf3, Bcl6, Cbx2, Cdx2, Cebpb, Cebpg, Elf3, Esr2, Fosl1, Fosl2, Foxa2, Foxo1, Gata1, Gata4, Gata6, Gtf2b, Hnf1b, Jun, Jund, Kdm5b, Klf4, Klf5, Klf6, Klf9, Max, Mnt, Mxi1, Myb, Mycn, Myod1, Nanog, Nfic, Pbx2, Pdx1, Pou4f2, Prox1, Relb, Runx1, Runx2, Six2, Smad1, Smad3, Sox6, Spib, Srf, Tcf12, Tcf7l2, Tfap4, Twist1, Usf1, Vdr, Yy1, Znf750 [ReMap, DoRothEA confidence D]; Batf, Foxm1, Pou5f1 [HOCOMOCO, ReMap, DoRothEA confidence C]; Cebpa, Egr1, Fos, Hnf4a, Mitf, Prdm14, Sox2, Tal1, Tfap2c [PAZAR, ReMap, DoRothEA confidence B]; Ctcf [ENCODE-distal, PAZAR, ReMap, DoRothEA confidence B]; E2f1, Esr1, Ets1, Foxa1, Gata2, Gata3, Spi1, Stat1 [PAZAR, DoRothEA confidence D]; Sox10 [JASPAR, ReMap, DoRothEA confidence C]; Tead4 [ARACNe-GTEx, ReMap, DoRothEA confidence C]

Target: Trim2
Identifier: Q9ESN6
Protein name: Tripartite motif-containing protein 2